EMBL GEMs Acinetobacter schindleri ACE: Cysteine Metabolism
Organism: Acinetobacter schindleri ACE
12 reactions and 20 genes.
The model file names no subsystems; reactions are grouped by the subsystem or pathway that their identifiers have in BiGG, VMH, KEGG or MetaCyc, so a group may be only a fragment of its pathway.

reaction | equation | compartment | EC | gene rule | PMID
AMPTASECG: Alanyl aminopeptidase (cys-gly) | Cys-Gly + H2O -> L-Cysteine + Glycine | cytosol | 3.4.13.18 | FSC11_RS07995 or WP_076753724.1 or WP_076754580.1 | -
CYSDS: Cysteine Desulfhydrase | L-Cysteine + H2O -> Hydrogen sulfide + Ammonium + Pyruvate | cytosol | 4.4.1.8 | WP_076753669.1 or WP_076754370.1 | -
CYSS: Cysteine synthase | O-Acetyl-L-serine + Hydrogen sulfide -> Acetate + L-Cysteine + H+ | cytosol | 2.5.1.65 | WP_004809491.1 or WP_005223237.1 | -
CYSDSF: Cysteine desulfurase | L-Cysteine -> L-Alanine + Sulfur | cytosol | - | FSC11_RS07995 | -
SADT2: Sulfate adenyltransferase | ATP + GTP + H2O + Sulfate -> Adenosine 5'-phosphosulfate + GDP + Phosphate + Diphosphate | cytosol | 2.7.7.4 | tuf or (cysD and WP_076753234.1) | -
ADSK: Adenylyl-sulfate kinase | Adenosine 5'-phosphosulfate + ATP -> ADP + H+ + 3'-Phosphoadenylyl sulfate | cytosol | 2.7.1.25 | WP_076754749.1 | -
PAPSR: Phosphoadenylyl-sulfate reductase (thioredoxin) | 3'-Phosphoadenylyl sulfate + Reduced thioredoxin -> 2 H+ + Adenosine 3',5'-bisphosphate + Sulfite + Oxidized thioredoxin | cytosol | 1.8.4.8 | trxA or WP_004816003.1 | -
BPNT: 3',5'-bisphosphate nucleotidase | H2O + Adenosine 3',5'-bisphosphate -> AMP + Phosphate | cytosol | 3.1.3.7 | surE or WP_076753440.1 | -
PAPSR2: Phosphoadenylyl-sulfate reductase (glutaredoxin) | Glutaredoxin (reduced) + 3'-Phosphoadenylyl sulfate -> Glutaredoxin (oxidized) + 2 H+ + Adenosine 3',5'-bisphosphate + Sulfite | cytosol | 1.8.4.8 | grxD or WP_005005995.1 | -
SERAT: Serine O-acetyltransferase | Acetyl-CoA + L-Serine <-> O-Acetyl-L-serine + CoA | cytosol | 2.3.1.30 | WP_004815307.1 or WP_076753416.1 or WP_076754726.1 | -
SLCYSS: O-acetyl-L-serine sulfhydrylase | O-Acetyl-L-serine + Thiosulfate -> Acetate + S-Sulfo-L-cysteine | cytosol | 2.5.1.47 | WP_005223237.1 | -
SCYSSL: S-sulfo-L-cysteine sulfite lyase | 2 Reduced glutathione + S-Sulfo-L-cysteine -> L-Cysteine + Oxidized glutathione + H+ + Sulfite | cytosol | - | - | -